MapMan bin: Cellular respiration > oxidative phosphorylation > NADH dehydrogenase complex > electron input (module N)
Species: Chondrus crispus
Database: MapMan bin assignment (Mercator4 X4, Ensembl Plants 39)
Identifier: 2.4.1.1
Parent bin: Cellular respiration > oxidative phosphorylation > NADH dehydrogenase complex
Child terms with annotated genes: Cellular respiration > oxidative phosphorylation > NADH dehydrogenase complex > electron input (module N) > NQO1 component (1); Cellular respiration > oxidative phosphorylation > NADH dehydrogenase complex > electron input (module N) > NQO2 component (1); Cellular respiration > oxidative phosphorylation > NADH dehydrogenase complex > electron input (module N) > NQO3 component (2)

Cellular respiration > oxidative phosphorylation > NADH dehydrogenase complex > electron input (module N) > NQO1 component (1):
CHC_T00008807001

Cellular respiration > oxidative phosphorylation > NADH dehydrogenase complex > electron input (module N) > NQO2 component (1):
- CHC_T00009333001 (NUOE homolog, NADH dehydrogenase (ubiquinone) subunit)

Cellular respiration > oxidative phosphorylation > NADH dehydrogenase complex > electron input (module N) > NQO3 component (2):
CHC_T00000309001 CHC_T00003765001
